Cell cycle organisation > mitosis and meiosis > meiotic recombination > meiotic crossover > class II interference-insensitive crossover pathway > MUS81-independent pathway > meiotic crossover formation factor (FANCD2)
Hordeum vulgare, MapMan bin assignment (PLAZA 5.0)

Identifier: 13.3.5.5.2.2.2
Parent bin: Cell cycle organisation > mitosis and meiosis > meiotic recombination > meiotic crossover > class II interference-insensitive crossover pathway > MUS81-independent pathway

Genes assigned to this bin (1):
- Horvu_MOREX_2H01G357800
